Organism: Leptolyngbya boryana IAM M-101, genome GCF_002142475.1 (Cyanobacteriota); 10 of 18 orthologous groups of one pathway present.

- GpsA, Glycerol-3-phosphate dehydrogenase (COG0240; EC 1.1.1.94): LBWT_RS16385 (WP_017288058.1, 305 aa)
- GldA, Glycerol dehydrogenase (COG0371; EC 1.1.1.6): LBWT_RS02120 (WP_017290970.1, 387 aa)
- LldD, Isopentenyl-diphosphate delta-isomerase (COG1304; EC 5.3.3.2): LBWT_RS14690 (WP_017288409.1, 344 aa)
- Dxr, 1-deoxy-D-xylulose 5-phosphate reductoisomerase (COG0743; EC 1.1.1.267): LBWT_RS08850 (WP_017289582.1, 390 aa)
- IspA, Geranylgeranyl pyrophosphate synthase (COG0142; EC 2.5.1.10): LBWT_RS12115 (WP_017288916.1, 323 aa), LBWT_RS14735 (WP_017288400.1, 307 aa)
- IspD, 2-C-methyl-D-erythritol 4-phosphate cytidylyltransferase (COG1211; EC 2.7.7.60): LBWT_RS00785 (WP_017291239.1, 233 aa)
- IspE, 4-diphosphocytidyl-2-C-methyl-D-erythritol 2-phosphate synthase (COG1947; EC 2.7.1.148): LBWT_RS23965 (WP_017286384.1, 313 aa)
- IspF, 2-C-methyl-D-erythritol 2,4-cyclodiphosphate synthase (COG0245; EC 4.6.1.12): LBWT_RS16350 (WP_017288065.1, 159 aa)
- IspG, 4-hydroxy-3-methylbut-2-enyl diphosphate synthase IspG/GcpE (COG0821; EC 1.17.7.1;EC 1.17.7.3): LBWT_RS25400 (WP_017286084.1, 407 aa)
- IspH, 4-Hydroxy-3-methylbut-2-enyl diphosphate reductase IspH (COG0761; EC 1.17.7.4): LBWT_RS02455 (WP_017290903.1, 401 aa)
Not found in this genome: GlpA (COG0578), DAK1 (COG2376), PksG (COG3425), HMG1 (COG1257), ERG12 (COG1577), ERG8 (COG3890), MVD1 (COG3407), Idi (COG1443)

Pathway or system: Isoprenoid biosynthesis.
